A KEGG organism pathway
Organism: Helianthus annuus (common sunflower) (Eukaryotes > Plants > Eudicots > Daisy family)
Derived from the reference map by orthology, which does not show that the pathway is active here.

Reaction sequence 1
1) D-Ribulose 1,5-bisphosphate => 2-Phosphoglycolate + 3-Phospho-D-glycerate. D-Ribulose 1,5-bisphosphate + Oxygen <=> 3-Phospho-D-glycerate + 2-Phosphoglycolate (R03140, EC 4.1.1.39). Catalysed by ribulose-bisphosphate carboxylase large chain: 118484081, rbcL (4055709); ribulose-bisphosphate carboxylase small chain: 110886145, 110889424, 110889449, 110889450, 110889451, 110889801, 110917772, 110917781, 110917782, 110922518.
2) 2-Phosphoglycolate => Glycolate. 2-Phosphoglycolate + H2O <=> Glycolate + Orthophosphate (R01334, EC 3.1.3.18). Catalysed by phosphoglycolate phosphatase: 110940699, 110944069.
3) Glycolate + Oxygen <=> Glyoxylate + Hydrogen peroxide (R00475, EC 1.1.3.15). Catalysed by (S)-2-hydroxy-acid oxidase: 110878548, 110886432, 110886433, 110894168, 110895281, 110897523, 110918427.
4) Hydrogen peroxide => Oxygen. 2 Hydrogen peroxide <=> Oxygen + 2 H2O (R00009, EC 1.11.1.6). Catalysed by catalase: 110872272, 110872274, 110894649, 110894757, 110894758, 110907947.
5) From the product of step 3: Glyoxylate + L-Glutamate => 2-Oxoglutarate + Glycine. Glycine + 2-Oxoglutarate <=> Glyoxylate + L-Glutamate (R00372, EC 2.6.1.4, 2.6.1.44). Catalysed by alanine-glyoxylate transaminase / (R)-3-amino-2-methylpropionate-pyruvate transaminase: 110884572, 110903697, 110910958, 110918713; alanine-glyoxylate transaminase / serine-glyoxylate transaminase / serine-pyruvate transaminase: 110895839; glutamate--glyoxylate aminotransferase: 110871636.
* Alternative to step 5: Glyoxylate => Glycine. L-Alanine + Glyoxylate <=> Pyruvate + Glycine (R00369, EC 2.6.1.44). Catalysed by alanine-glyoxylate transaminase / (R)-3-amino-2-methylpropionate-pyruvate transaminase: 110884572, 110903697, 110910958, 110918713; alanine-glyoxylate transaminase / serine-glyoxylate transaminase / serine-pyruvate transaminase: 110895839; glutamate--glyoxylate aminotransferase: 110871636.
6) Glycine => L-Serine. 5,10-Methylenetetrahydrofolate + Glycine + H2O <=> Tetrahydrofolate + L-Serine (R00945, EC 2.1.2.1). Catalysed by glycine hydroxymethyltransferase: 110865676, 110885367, 110889370, 110908608, 110911268, 110912122, 110917449, 110920625, 110942447.
7) L-Serine + Glyoxylate <=> Hydroxypyruvate + Glycine (R00588, EC 2.6.1.45). Catalysed by alanine-glyoxylate transaminase / serine-glyoxylate transaminase / serine-pyruvate transaminase: 110895839.
8) Hydroxypyruvate => D-Glycerate. D-Glycerate + NAD+ <=> Hydroxypyruvate + NADH + H+ (R01388, EC 1.1.1.29, 1.1.1.81). Catalysed by glycerate dehydrogenase: 110921272; glyoxylate/hydroxypyruvate reductase: 110864719, 110894224, 110920899, 110937701. Alternatively: D-Glycerate + NADP+ <=> Hydroxypyruvate + NADPH + H+ (R01392, EC 1.1.1.79, 1.1.1.81). Catalysed by glyoxylate/hydroxypyruvate reductase: 110864719, 110894224, 110920899, 110937701; glyoxylate/succinic semialdehyde reductase: 110870314, 110886474.
9) D-Glycerate => 3-Phospho-D-glycerate. ATP + D-Glycerate <=> ADP + 3-Phospho-D-glycerate (R01514, EC 2.7.1.31). Catalysed by D-glycerate 3-kinase: 110909568, 110935609.
10) From the product of step 7: Glycine => Ammonia. Glycine + Tetrahydrofolate + NAD+ <=> 5,10-Methylenetetrahydrofolate + Ammonia + CO2 + NADH + H+ (R01221, EC 1.4.1.27). Catalysed by glycine cleavage system P protein (glycine dehydrogenase): 110865084, 110899175; dihydrolipoyl dehydrogenase: 110878054, 110885468, 110891536, 110897535, 110917185, 110941156; glycine cleavage system T protein (aminomethyltransferase): 110910763; glycine cleavage system H protein: 110864527, 110903792, 110909943, 118489071.

Reaction sequence 2
1) Acetyl-CoA + Oxaloacetate <=> Citrate. Citrate + CoA <=> Acetyl-CoA + H2O + Oxaloacetate (R00351, EC 2.3.3.1). Catalysed by citrate synthase: 110873975, 110894739, 110920450.
2) Citrate <=> cis-Aconitate. Citrate <=> cis-Aconitate + H2O (R01325, EC 4.2.1.3). Catalysed by aconitate hydratase: 110929171, 110929686, 110938184, 110938185.
3) cis-Aconitate <=> Isocitrate. Isocitrate <=> cis-Aconitate + H2O (R01900, EC 4.2.1.3). Catalysed by aconitate hydratase: 110929171, 110929686, 110938184, 110938185.
4) Isocitrate => Glyoxylate. Isocitrate <=> Succinate + Glyoxylate (R00479, EC 4.1.3.1). Catalysed by isocitrate/methylisocitrate lyase: 110936731.
5) Acetyl-CoA + Glyoxylate <=> (S)-Malate. (S)-Malate + CoA <=> Acetyl-CoA + H2O + Glyoxylate (R00472, EC 2.3.3.9). Catalysed by malate synthase: 110941627.
6) (S)-Malate <=> Oxaloacetate. (S)-Malate + NAD+ <=> Oxaloacetate + NADH + H+ (R00342, EC 1.1.1.37). Catalysed by malate dehydrogenase: 110900006, 110916505, 110930874, 110940320; malate dehydrogenase: 110879703, 110885871, 110895209, 110895498, 110909316, 110918197.

Further reactions
* Acetyl-CoA => Acetoacetyl-CoA. 2 Acetyl-CoA <=> CoA + Acetoacetyl-CoA (R00238, EC 2.3.1.9). Catalysed by acetyl-CoA C-acetyltransferase: 110889708, 110910737.
* Formate <=> CO2. Formate + NAD+ <=> H+ + CO2 + NADH (R00519, EC 1.17.1.9). Catalysed by formate dehydrogenase: 110936169.
* Oxalate => Oxalyl-CoA. ATP + Oxalate + CoA <=> AMP + Diphosphate + Oxalyl-CoA (R01558, EC 6.2.1.8). Catalysed by oxalate---CoA ligase: 110878217.
* Glycolate <=> Glyoxylate. Glycolate + NADP+ <=> Glyoxylate + NADPH + H+ (R00465, EC 1.1.1.79). Catalysed by glyoxylate/hydroxypyruvate reductase: 110864719, 110894224, 110920899, 110937701; glyoxylate/succinic semialdehyde reductase: 110870314, 110886474.
* Glycolate <=> Glyoxylate. Glycolate + NAD+ <=> Glyoxylate + NADH + H+ (R00717, EC 1.1.1.29). Catalysed by glycerate dehydrogenase: 110921272.
* L-Glutamate => L-Glutamine. ATP + L-Glutamate + Ammonia <=> ADP + Orthophosphate + L-Glutamine (R00253, EC 6.3.1.2). Catalysed by glutamine synthetase: 110868051, 110886282, 110894104, 110911886, 110915682, 118488367.
* L-Glutamine + 2-Oxoglutarate => L-Glutamate. 2 L-Glutamate + 2 Oxidized ferredoxin <=> L-Glutamine + 2-Oxoglutarate + 2 Reduced ferredoxin + 2 H+ (R00021, EC 1.4.7.1). Catalysed by glutamate synthase (ferredoxin): 110928568.
* Acetate => Acetyl-CoA. ATP + Acetate + CoA <=> AMP + Diphosphate + Acetyl-CoA (R00235, EC 6.2.1.1). Catalysed by acetyl-CoA synthetase: 110868562, 110868564, 110926046; acetate/butyrate---CoA ligase: 110883560, 110891490.
* N-Formylderivatives => Formate. Formamide + H2O <=> Formate + Ammonia (R00524, EC 3.5.1.49). Catalysed by formamidase: 110903986.
* N-Formylderivatives => Formate. 10-Formyltetrahydrofolate + H2O <=> Formate + Tetrahydrofolate (R00944, EC 3.5.1.10). Catalysed by formyltetrahydrofolate deformylase: 110873150.

The pathway described above: Glyoxylate and dicarboxylate metabolism - Helianthus annuus (common sunflower)
KEGG pathway han00630
Class: Metabolism > Carbohydrate metabolism

Modules complete in this genome
* Glyoxylate cycle (M00012)
* Glycine cleavage system (M00621)
* Photorespiration (M00532)
